S-adenosyl-L-methionine biosynthesis in Tomitella fengzijianii

Class: Amino-acid biosynthesis. Proteins placed by automatic annotation (unreviewed entries).

Sub-pathway: S-adenosyl-L-methionine from L-methionine
Step 1 of 1: methionine adenosyltransferase (EC 2.5.1.6). Genes: metK (FO059_09115, A0A516X318)
  L-methionine + ATP + H2O = S-adenosyl-L-methionine + phosphate + diphosphate [RHEA:21080]
